chorismate biosynthesis from 3-dehydroquinate

Organism: Zea mays M162W
Source: MaizeGDB_E2P2_M162W E2P2 pathway table (computationally predicted pathway/genome database)

Steps:
1. 3-dehydroquinate => H2O + 3-dehydroshikimate (EC 4.2.1.10; 3-DEHYDROQUINATE-DEHYDRATASE-RXN)
   no enzyme is linked to this step in the database
2. H+ + 3-dehydroshikimate + NADPH => shikimate + NADP+ (EC 1.1.1.25; SHIKIMATE-5-DEHYDROGENASE-RXN)
   enzyme: shikimate dehydrogenase (NADP(+)), encoded by Zm00033ab138820, Zm00033ab145210, Zm00033ab434220
3. shikimate + ATP => H+ + shikimate 3-phosphate + ADP (EC 2.7.1.71; SHIKIMATE-KINASE-RXN)
   enzyme: shikimate kinase, encoded by Zm00033ab072270, Zm00033ab206530, Zm00033ab269960
4. shikimate 3-phosphate + phosphoenolpyruvate => 5-enolpyruvoyl-shikimate 3-phosphate + phosphate (EC 2.5.1.19; 2.5.1.19-RXN)
   enzyme: 3-phosphoshikimate 1-carboxyvinyltransferase, encoded by Zm00033ab400000
5. 5-enolpyruvoyl-shikimate 3-phosphate => phosphate + chorismate (EC 4.2.3.5; CHORISMATE-SYNTHASE-RXN)
   enzyme: chorismate synthase, encoded by Zm00033ab011830, Zm00033ab421330

Genes (9): Zm00033ab138820, Zm00033ab145210, Zm00033ab434220, Zm00033ab072270, Zm00033ab206530, Zm00033ab269960, Zm00033ab400000, Zm00033ab011830, Zm00033ab421330

Identifier: PWY-6163
Pathway class: Chorismate Biosynthesis
Linked pathways: 3-dehydroquinate -> 3-dehydroquinate biosynthesis I
Evidence in the reference record: experimental

Summary (from the reference record of this pathway):
Background In this pathway chorismate is synthesized from 3-dehydroquinate. The pathway is found in prokaryotes (both bacteria and archaea) and several eukaryotes, including ascomycete fungi, apicomplexans, plants and algae [PMID 16963634]. However, it's starting point, 3-dehydroquinate, can be synthesized in different routes. In most microorganisms it is synthesized from D-erythrose 4-phosphate (see 3-dehydroquinate biosynthesis I), but the methanogens of the Euryarchaeota phylum utilize an alternative route [PMID 15182204] (see 3-dehydroquinate biosynthesis II (archaea)). Chorismate is an intermediate in the synthesis of the three aromatic amino acids: L-phenylalanine, L-tyrosine and L-tryptophan. These amino acids serve as substrates in other pathways for secondary metabolites such as alkaloids, flavonoids, lignin, coumarin, indole derivatives and other phenolic compounds [PMID 22296303]. Shikimate is an important intermediate in the chorismate biosynthetic pathway. It was first isolated from Japanese star anise. Shikimate is used for the production of some antiviral drugs used to halt the spread of the flu virus, but as a biosynthetic intermediate, it is usually not found in high concentrations in organisms. Shikimate can be easily harvested from the needles of several species of pine trees, and biosynthetic pathways in Escherichia coli have been enhanced to obtain sufficient amounts of the metabolite for commercial use. About this Pathway 3-deoxy-d-arabino-heptulosonate 7-phosphate synthase (DAHP synthase) catalyzes the condensation of phosphoenolpyruvate and D-erythrose 4-phosphate to form 3-deoxy-D-arabino-heptulosonate 7-phosphate (DAHP). It is a crucial enzyme that controls flux through the chorismate pathway in plants [PMID 22296303]. Three different isoforms of the enzyme encoded by aroF, aroG and aroH are expressed in Escherichia coli and these enzymes are subject to feedback inhibition by the aromatic amino acids produced [PMID 4884590]. 3-dehydroquinate synthase catalyzes the transformation of DAHP to 3-dehydroquinate (DHQ). While this reaction requires NAD as a cofactor, there is no net use of NAD as the reaction regenerates it. 3-dehydroquinate dehydratase hydrolyzes DHQ to 3-dehydroshikimate which is subsequently reduced to shikimate by shikimate dehydrogenase. Shikimate kinase catalyzes the fifth reaction in chorismate biosynthesis. The kinase forms a complex with the bifunctional DAHP synthase-chorismate mutase enzyme. The complex may serve as a regulatory unit [PMID 170268]. 5-enolpyruvoylshikimate-3-phosphate synthase catalyzes the penultimate step in chorismate biosynthesis. The synthase is activated by ammonium ions and exhibits allosteric behavior. Glyphosate (N-phosphonomethyl glycine) acts as a competitive inhibitor with respect to PEP and as a partial uncompetitive inhibitor with respect to shikimate 3-P [PMID 3111378, 7744055, 7589547]. Chorismate synthase acts in the shikimate pathway. It catalyses the conversion of 5-enolpyruvylshikimate 3-phosphate into chorismate, the key branch-point intermediate in aromatic biosynthesis.
